Organism: Cyphellophora attinorum. Proteins placed by automatic annotation (unreviewed entries).

Sub-pathway: 2-oxobutanoate from L-threonine
Step 1 of 1: threonine ammonia-lyase (EC 4.3.1.19). Genes: AB675_406 (A0A0N1HC75)
  L-threonine = 2-oxobutanoate + NH4(+) [RHEA:22108]

Sub-pathway: L-isoleucine from 2-oxobutanoate
Step 1 of 4: acetolactate synthase (EC 2.2.1.6). Genes: AB675_8116 (A0A0N1NZI3)
  2 pyruvate + H(+) = (2S)-2-acetolactate + CO2 [RHEA:25249]
Step 2 of 4: ketol-acid reductoisomerase (NADP(+)) (EC 1.1.1.86); ketol-acid reductoisomerase [NAD(P)(+)] (EC 1.1.1.383). Genes: AB675_7701 (A0A0N0NMJ9)
  (2R)-2,3-dihydroxy-3-methylbutanoate + NADP(+) = (2S)-2-acetolactate + NADPH + H(+) [RHEA:22068]
  (2R,3R)-2,3-dihydroxy-3-methylpentanoate + NADP(+) = (S)-2-ethyl-2-hydroxy-3-oxobutanoate + NADPH + H(+) [RHEA:13493]
Step 3 of 4: dihydroxy-acid dehydratase (EC 4.2.1.9). Genes: AB675_8628 (A0A0N1HWK7)
  (2R)-2,3-dihydroxy-3-methylbutanoate = 3-methyl-2-oxobutanoate + H2O [RHEA:24809]
  (2R,3R)-2,3-dihydroxy-3-methylpentanoate = (S)-3-methyl-2-oxopentanoate + H2O [RHEA:27694]

Not placed at a step:
Other members. Genes: AB675_9298 (A0A0N1P171)

Pathway: L-isoleucine biosynthesis (amino-acid biosynthesis) in Cyphellophora attinorum.
